# Cagra.0334s0001 targets

Organism: Capsella grandiflora
Source: PlantRegMap
Method: promoter motif matches that lie in conserved elements or pass the FunTFBS conservation filter

Targets with a functional binding site (FunTFBS) (32):
Cagra.1681s0009, Cagra.0090s0010, Cagra.0891s0081, Cagra.0427s0007, Cagra.2641s0017, Cagra.1671s0101, Cagra.4031s0006, Cagra.9162s0003, Cagra.0993s0058, Cagra.1968s0042, Cagra.4247s0004, Cagra.2641s0018, Cagra.2774s0010, Cagra.0277s0006, Cagra.0050s0053, Cagra.1850s0008, Cagra.1365s0088, Cagra.3217s0011, Cagra.1110s0009, Cagra.1690s0004, Cagra.1365s0010, Cagra.2111s0001, Cagra.1968s0061, Cagra.5070s0007, Cagra.1372s0023,
Cagra.9217s0030, Cagra.1209s0006, Cagra.2181s0003, Cagra.1968s0060, Cagra.0001s0021, Cagra.1268s0045, Cagra.1671s0129

Targets with a motif in a conserved element (158):
Cagra.0003s0034, Cagra.0004s0005, Cagra.0007s0086, Cagra.0027s0003, Cagra.0050s0069, Cagra.0094s0026, Cagra.0096s0034, Cagra.0154s0016, Cagra.0202s0029, Cagra.0216s0017, Cagra.0248s0073, Cagra.0255s0044, Cagra.0259s0017, Cagra.0277s0003, Cagra.0301s0056, Cagra.0301s0110, Cagra.0316s0046, Cagra.0363s0004, Cagra.0402s0035, Cagra.0402s0042, Cagra.0430s0028, Cagra.0483s0080, Cagra.0487s0021, Cagra.0534s0004, Cagra.0558s0008,
Cagra.0605s0061, Cagra.0605s0062, Cagra.0605s0065, Cagra.0605s0072, Cagra.0608s0006, Cagra.0612s0093, Cagra.0612s0094, Cagra.0683s0002, Cagra.0684s0013, Cagra.0684s0016, Cagra.0684s0046, Cagra.0686s0014, Cagra.0686s0031, Cagra.0686s0032, Cagra.0686s0058, Cagra.0686s0070, Cagra.0716s0001, Cagra.0716s0079, Cagra.0769s0003, Cagra.0792s0004, Cagra.0792s0005, Cagra.0799s0018, Cagra.0876s0032, Cagra.0876s0033, Cagra.0888s0004,
Cagra.0897s0083, Cagra.0897s0094, Cagra.0914s0014, Cagra.0917s0002, Cagra.0917s0044, Cagra.0917s0070, Cagra.0926s0041, Cagra.0926s0089, Cagra.0931s0001, Cagra.1004s0010, Cagra.10198s0002, Cagra.1036s0057, Cagra.1036s0068, Cagra.1043s0001, Cagra.1043s0002, Cagra.1043s0039, Cagra.1062s0003, Cagra.10726s0009, Cagra.10962s0002, Cagra.1110s0011, Cagra.11546s0011, Cagra.1189s0052, Cagra.1202s0005, Cagra.12113s0009, Cagra.12117s0001,
Cagra.1211s0005, Cagra.1232s0017, Cagra.12929s0003, Cagra.1317s0034, Cagra.1317s0078, Cagra.13365s0001, Cagra.13389s0017, Cagra.1372s0018, Cagra.1383s0012, Cagra.1383s0013, Cagra.1443s0010, Cagra.1443s0015, Cagra.1443s0016, Cagra.15036s0016, Cagra.1535s0003, Cagra.1561s0026, Cagra.1655s0062, Cagra.1671s0025, Cagra.1671s0082, Cagra.1671s0083, Cagra.1671s0337, Cagra.16835s0001, Cagra.1742s0001, Cagra.1777s0022, Cagra.1822s0025,
Cagra.1889s0016, Cagra.1912s0015, Cagra.1961s0031, Cagra.2007s0013, Cagra.2097s0008, Cagra.2104s0019, Cagra.2175s0024, Cagra.2179s0031, Cagra.2181s0006, Cagra.2235s0037, Cagra.2238s0066, Cagra.2238s0074, Cagra.2238s0087, Cagra.2248s0001, Cagra.2342s0003, Cagra.2350s0072, Cagra.2350s0101, Cagra.2407s0007, Cagra.2420s0014, Cagra.2552s0020, Cagra.2692s0040, Cagra.2767s0004, Cagra.2767s0005, Cagra.2774s0005, Cagra.2826s0006,
Cagra.2848s0049, Cagra.2897s0025, Cagra.3262s0018, Cagra.3373s0005, Cagra.3373s0013, Cagra.3517s0050, Cagra.3706s0009, Cagra.3782s0037, Cagra.3802s0007, Cagra.3807s0041, Cagra.3823s0021, Cagra.3834s0012, Cagra.4247s0002, Cagra.4348s0003, Cagra.4669s0003, Cagra.4701s0011, Cagra.4849s0015, Cagra.4909s0034, Cagra.5070s0017, Cagra.5392s0003, Cagra.6170s0015, Cagra.6254s0022, Cagra.6296s0002, Cagra.6891s0003, Cagra.6999s0001,
Cagra.7053s0002, Cagra.7352s0016, Cagra.7526s0002, Cagra.7793s0002, Cagra.7888s0002, Cagra.8372s0012, Cagra.8632s0007, Cagra.9785s0004
